Protoporphyrin-IX biosynthesis in Calothrix parasitica NIES-267

Class: Porphyrin-containing compound metabolism. Proteins placed by automatic annotation (unreviewed entries).

Sub-pathway: 5-aminolevulinate from L-glutamyl-tRNA(Glu)
Step 1 of 2: glutamyl-tRNA reductase (EC 1.2.1.70). Genes: hemA (NIES267_44300, A0A1Z4LUK8)
  (S)-4-amino-5-oxopentanoate + tRNA(Glu) + NADP(+) = L-glutamyl-tRNA(Glu) + NADPH + H(+) [RHEA:12344]
Step 2 of 2: glutamate-1-semialdehyde 2,1-aminomutase (EC 5.4.3.8). Genes: hemL (NIES267_01830, A0A1Z4LHK4)
  (S)-4-amino-5-oxopentanoate = 5-aminolevulinate [RHEA:14265]

Sub-pathway: coproporphyrinogen-III from 5-aminolevulinate
Step 1 of 4: porphobilinogen synthase (EC 4.2.1.24). Genes: NIES267_00920 (A0A1Z4LHC3), NIES267_43370 (A0A1Z4LUB4)
  2 5-aminolevulinate = porphobilinogen + 2 H2O + H(+) [RHEA:24064]
Step 4 of 4: uroporphyrinogen decarboxylase (EC 4.1.1.37). Genes: hemE (NIES267_05060, A0A1Z4LIJ2)
  uroporphyrinogen III + 4 H(+) = coproporphyrinogen III + 4 CO2 [RHEA:19865]

Sub-pathway: protoporphyrinogen-IX from coproporphyrinogen-III (AdoMet route)
Step 1 of 1: coproporphyrinogen dehydrogenase (EC 1.3.98.3). Genes: NIES267_32140 (A0A1Z4LR81)
  coproporphyrinogen III + 2 S-adenosyl-L-methionine = protoporphyrinogen IX + 2 5'-deoxyadenosine + 2 L-methionine + 2 CO2 [RHEA:15425]

Sub-pathway: protoporphyrinogen-IX from coproporphyrinogen-III (O2 route)
Step 1 of 1: coproporphyrinogen oxidase (EC 1.3.3.3). Genes: hemF (NIES267_30100, A0A1Z4LQS2)
  coproporphyrinogen III + O2 + 2 H(+) = protoporphyrinogen IX + 2 CO2 + 2 H2O [RHEA:18257]

Sub-pathway: protoporphyrin-IX from protoporphyrinogen-IX
Step 1 of 1. Genes: NIES267_25300 (A0A1Z4LPF7), NIES267_50270 (A0A1Z4LWA0)
  protoporphyrinogen IX + 3 A = protoporphyrin IX + 3 AH2 [RHEA:62000]
